Clusters of the STRING functional association network
Organism: Glycine max

Suppressor of white apricot, and Cyclin/Cyclin-like subunit Ssn8: A0A0R0JNK4, I1J967_SOYBN, I1LHE7_SOYBN, I1M0C5_SOYBN, K7N565_SOYBN
Mixed, incl. B-Box-type zinc finger, and Calcium/proton exchanger: LOC100790972, LOC100790959, A0A0R0H3X7, A0A0R0H9Q6, A0A0R0HIK8, LOC100790232, A0A0R0J963, LOC100795822, A0A0R0KSH9, LOC100794842, LOC100808889, LOC100794239, C6SVP5_SOYBN, C6ZRN6_SOYBN, I1J9D8_SOYBN, I1JGA3_SOYBN, I1JMA2_SOYBN, I1JT58_SOYBN, I1JUM8_SOYBN, I1KTU5_SOYBN, I1KZS1_SOYBN, I1LIR8_SOYBN, I1M3Z6_SOYBN, I1M418_SOYBN, I1MJG4_SOYBN, I1MZQ2_SOYBN, I1N6G8_SOYBN, K7K3W4_SOYBN, K7KDY4_SOYBN, K7KHL2_SOYBN, K7KTQ4_SOYBN, K7LD21_SOYBN, K7LDJ2_SOYBN, K7LHT9_SOYBN, K7LWJ8_SOYBN, K7M022_SOYBN, K7MAD8_SOYBN, K7MNZ7_SOYBN
Mostly uncharacterized, incl. Calcium/proton exchanger, and BTB/POZ and TAZ domain-containing protein 1/2/3/4/5: A0A0R0H3X7, A0A0R0HIK8, A0A0R0J963, LOC100795822, A0A0R0KSH9, LOC100794239, C6ZRN6_SOYBN, I1J9D8_SOYBN, I1JMA2_SOYBN, I1KTU5_SOYBN, I1MJG4_SOYBN, I1MZQ2_SOYBN, I1N6G8_SOYBN, K7K3W4_SOYBN, K7KDY4_SOYBN, K7LD21_SOYBN, K7LDJ2_SOYBN, K7LHT9_SOYBN, K7M022_SOYBN, K7MAD8_SOYBN
Mixed, incl. BTB/POZ and TAZ domain-containing protein 1/2/3/4/5, and Plant non-specific lipid-transfer protein/Par allergen: A0A0R0HIK8, A0A0R0J963, LOC100795822, LOC100794239, C6ZRN6_SOYBN, I1J9D8_SOYBN, I1JMA2_SOYBN, I1KTU5_SOYBN, I1MJG4_SOYBN, I1MZQ2_SOYBN, I1N6G8_SOYBN, K7KDY4_SOYBN, K7LD21_SOYBN, K7LDJ2_SOYBN
Mixed, incl. BTB/POZ and TAZ domain-containing protein 1/2/3/4/5, and Male sterility protein: LOC100794239, C6ZRN6_SOYBN, I1J9D8_SOYBN, I1KTU5_SOYBN, I1MJG4_SOYBN, K7LD21_SOYBN
B-Box-type zinc finger, and SET domain-containing protein 9: LOC100790972, LOC100790959, A0A0R0H9Q6, LOC100790232, LOC100794842, LOC100808889, C6SVP5_SOYBN, I1JGA3_SOYBN, I1JT58_SOYBN, I1JUM8_SOYBN, I1KZS1_SOYBN, I1LIR8_SOYBN, I1M3Z6_SOYBN, I1M418_SOYBN, K7KHL2_SOYBN, K7KTQ4_SOYBN, K7LWJ8_SOYBN, K7MNZ7_SOYBN
B-Box-type zinc finger: LOC100790972, LOC100790959, A0A0R0H9Q6, LOC100794842, LOC100808889, C6SVP5_SOYBN, I1JT58_SOYBN, I1KZS1_SOYBN, I1M3Z6_SOYBN, K7LWJ8_SOYBN, K7MNZ7_SOYBN
B-Box-type zinc finger: LOC100790972, C6SVP5_SOYBN, I1JT58_SOYBN, I1M3Z6_SOYBN, K7LWJ8_SOYBN, K7MNZ7_SOYBN
Regulation of short-day photoperiodism, flowering, and Kelch repeat F-box protein SAGL1-like: I1JGA3_SOYBN, I1JUM8_SOYBN, I1M418_SOYBN, K7KHL2_SOYBN, K7KTQ4_SOYBN
Mostly uncharacterized, incl. 2,4-dienoyl-CoA reductase (NADPH) activity, and Phospholipase A1-II: LOC100813442, A0A0R0EI27, A0A0R0EIV1, LOC100816011, LOC100788382, A0A368UI40, C6SW75_SOYBN, C6TJ97_SOYBN, C6TMK2_SOYBN, I1JEX4_SOYBN, I1JTY6_SOYBN, I1KG21_SOYBN, I1KL20_SOYBN, I1KL21_SOYBN, I1KL22_SOYBN, I1KLX1_SOYBN, GSTU35, I1MER2_SOYBN, K7K845_SOYBN, K7K9S4_SOYBN, K7KBT4_SOYBN, K7L6V8_SOYBN, K7M1D9_SOYBN, K7M452_SOYBN, K7M641_SOYBN, K7ME63_SOYBN, K7MW18_SOYBN
Mixed, incl. 2,4-dienoyl-CoA reductase (NADPH) activity, and Phospholipase A1-II: A0A0R0EIV1, LOC100816011, LOC100788382, A0A368UI40, C6TJ97_SOYBN, C6TMK2_SOYBN, I1KL20_SOYBN, I1KL21_SOYBN, GSTU35, I1MER2_SOYBN, K7K845_SOYBN, K7M1D9_SOYBN
Mixed, incl. Phospholipase A1-II, and Glutathione S-transferase, C-terminal domain: LOC100788382, A0A368UI40, I1KL20_SOYBN, GSTU35, I1MER2_SOYBN
Fyv7/TAP26, and rRNA-processing protein Efg1: A0A0R0EF63, A0A0R0GGS5, I1JQH0_SOYBN, I1LC42_SOYBN, I1NB14_SOYBN
Mixed, incl. Plant La-related protein, RNA recognition motif, and Polysaccharide biosynthesis C-terminal domain: A0A0R0EI27, C6SW75_SOYBN, I1JEX4_SOYBN, I1JTY6_SOYBN, I1KG21_SOYBN, I1KLX1_SOYBN, K7K9S4_SOYBN, K7KBT4_SOYBN, K7L6V8_SOYBN, K7M452_SOYBN, K7M641_SOYBN, K7ME63_SOYBN, K7MW18_SOYBN
Mixed, incl. Plant La-related protein, RNA recognition motif, and EF hand: C6SW75_SOYBN, I1JEX4_SOYBN, I1KLX1_SOYBN, K7K9S4_SOYBN, K7L6V8_SOYBN, K7M641_SOYBN, K7ME63_SOYBN, K7MW18_SOYBN
Polysaccharide biosynthesis C-terminal domain, and UspA: A0A0R0EI27, I1JTY6_SOYBN, I1KG21_SOYBN, K7KBT4_SOYBN, K7M452_SOYBN
Mostly uncharacterized, incl. VQ motif-containing protein 8/17/18/20/21/25, and Polyol transporter 1-6: LOC100795866, A0A0R0EST5, LOC100815088, A0A0R0GT71, LOC100800461, LOC100813652, LOC100775465, LOC100776837, LOC100806145, A0A0R0KB11, A0A0R0KIU2, A0A0R0L077, LOC100800478, LOC100816416, WRKY39, I1JMZ2_SOYBN, I1JN53_SOYBN, I1JSQ4_SOYBN, I1JXW6_SOYBN, I1K4X4_SOYBN, I1KDR5_SOYBN, I1KEZ6_SOYBN, I1KTG3_SOYBN, I1KWS8_SOYBN, I1LF85_SOYBN, WRKY19, I1LNH7_SOYBN, I1LPX2_SOYBN, I1LVZ7_SOYBN, I1LZG3_SOYBN, I1MAS1_SOYBN, WRKY49, I1MY79_SOYBN, I1MYP2_SOYBN, I1MZS1_SOYBN, I1N2H6_SOYBN, I1NF59_SOYBN, ELIP, WRKY5, K7KHJ7_SOYBN, K7KUQ0_SOYBN, K7KV66_SOYBN, K7L464_SOYBN, K7L7I0_SOYBN, K7LP96_SOYBN, K7LY00_SOYBN, K7M378_SOYBN, K7M7B0_SOYBN, K7MPE1_SOYBN, WRKY62, TIL-2
Mixed, incl. VQ motif-containing protein 8/17/18/20/21/25, and NAF domain: LOC100795866, LOC100815088, A0A0R0GT71, LOC100776837, A0A0R0KB11, A0A0R0KIU2, A0A0R0L077, LOC100800478, LOC100816416, WRKY39, I1JN53_SOYBN, I1K4X4_SOYBN, I1KTG3_SOYBN, I1LF85_SOYBN, WRKY19, I1LNH7_SOYBN, I1LVZ7_SOYBN, I1LZG3_SOYBN, I1MAS1_SOYBN, WRKY49, I1MY79_SOYBN, I1MYP2_SOYBN, I1MZS1_SOYBN, I1N2H6_SOYBN, I1NF59_SOYBN, WRKY5, K7KUQ0_SOYBN, K7KV66_SOYBN, K7L464_SOYBN, K7L7I0_SOYBN, K7LY00_SOYBN, K7M378_SOYBN, K7M7B0_SOYBN, K7MPE1_SOYBN, WRKY62
Mixed, incl. NAF domain, and Helix-turn-helix motif: LOC100795866, LOC100815088, A0A0R0GT71, A0A0R0KIU2, A0A0R0L077, LOC100800478, LOC100816416, I1LF85_SOYBN, I1LNH7_SOYBN, I1LVZ7_SOYBN, I1LZG3_SOYBN, I1MAS1_SOYBN, I1MY79_SOYBN, I1MYP2_SOYBN, I1MZS1_SOYBN, I1N2H6_SOYBN, I1NF59_SOYBN, K7L464_SOYBN, K7L7I0_SOYBN, K7M378_SOYBN, K7MPE1_SOYBN
Mixed, incl. VQ motif-containing protein 8/17/18/20/21/25, and NAF domain: LOC100795866, LOC100815088, A0A0R0GT71, A0A0R0KIU2, LOC100816416, I1LF85_SOYBN, I1LZG3_SOYBN, I1MAS1_SOYBN, I1MY79_SOYBN, I1N2H6_SOYBN, K7L464_SOYBN, K7L7I0_SOYBN, K7M378_SOYBN
Mixed, incl. VQ motif-containing protein 8/17/18/20/21/25, and NAF domain: LOC100795866, A0A0R0GT71, A0A0R0KIU2, I1LF85_SOYBN, I1N2H6_SOYBN, K7M378_SOYBN
Mixed, incl. Innate immune response-activating signal transduction, and Sigma factor binding protein 1/2: A0A0R0KB11, WRKY39, I1JN53_SOYBN, I1K4X4_SOYBN, I1KTG3_SOYBN, WRKY19, WRKY49, WRKY5, K7KUQ0_SOYBN, K7KV66_SOYBN, WRKY62
Innate immune response-activating signal transduction, and Sigma factor binding protein 1/2: A0A0R0KB11, I1JN53_SOYBN, WRKY19, K7KV66_SOYBN, WRKY62
Mixed, incl. Polyol transporter 1-6, and Alternative mRNA splicing, via spliceosome: A0A0R0EST5, LOC100800461, LOC100813652, LOC100775465, LOC100806145, I1JMZ2_SOYBN, I1JSQ4_SOYBN, I1JXW6_SOYBN, I1KDR5_SOYBN, I1KEZ6_SOYBN, I1KWS8_SOYBN, I1LPX2_SOYBN, ELIP, K7KHJ7_SOYBN, K7LP96_SOYBN, TIL-2
Mixed, incl. Polyol transporter 1-6, and Alternative mRNA splicing, via spliceosome: LOC100800461, LOC100775465, I1JSQ4_SOYBN, I1JXW6_SOYBN, I1KDR5_SOYBN, I1KEZ6_SOYBN, I1KWS8_SOYBN, I1LPX2_SOYBN, K7KHJ7_SOYBN, K7LP96_SOYBN
Mixed, incl. Glycoside hydrolase, family 19, and Alternative mRNA splicing, via spliceosome: LOC100775465, I1JXW6_SOYBN, I1KWS8_SOYBN, I1LPX2_SOYBN, K7LP96_SOYBN
Mixed, incl. POX domain, and Receptor-like cytosolic serine/threonine-protein kinase RBK1/2/STUNTED: LOC100803595, LOC100797425, LOC100818314, I1J907_SOYBN, I1JI00_SOYBN, I1L4S5_SOYBN, I1LWN9_SOYBN, I1MDE8_SOYBN, I1N1U6_SOYBN, I1N688_SOYBN, K7KB46_SOYBN, K7LNB7_SOYBN, K7LVK3_SOYBN, K7MHC0_SOYBN, K7N1P4_SOYBN
Mixed, incl. Internode patterning, and Expansin: LOC100803595, LOC100797425, I1LWN9_SOYBN, I1N1U6_SOYBN, I1N688_SOYBN, K7LVK3_SOYBN, K7MHC0_SOYBN
Stress response, and DNA-binding domain in plant proteins such as APETALA2 and EREBPs: LOC100804510, GMHSF-08, I1K8Q2_SOYBN, I1MEL9_SOYBN, K7MN82_SOYBN
Mixed, incl. Ribulose bisphosphate carboxylase, small subunit, and Ferritin, conserved site: A0A0R0EKV9, A0A0R0F1D6, A0A0R0F1Q5, A0A0R0F5X7, A0A0R0G8P3, A0A0R0GHW8, A0A0R0H8T4, A0A0R0IXA7, RBCS-1-2, H-1, C6TI81_SOYBN, I1J6M1_SOYBN, SFERH-2, I1J7N2_SOYBN, I1JAL8_SOYBN, I1L0C7_SOYBN, I1LJ95_SOYBN, I1LJC9_SOYBN, WBb225L1.9, I1LVQ6_SOYBN, I1ME56_SOYBN, I1NCR4_SOYBN, I1NFK4_SOYBN, K7L2K1_SOYBN, K7LBA1_SOYBN, K7M833_SOYBN, K7MTS2_SOYBN, K7MUH9_SOYBN, K7MWK6_SOYBN, RBCS-4, rbcL, Q39832_SOYBN, SFERH-4, SFERH-3
Mixed, incl. Ferritin, conserved site, and S1/P1 nuclease: A0A0R0EKV9, A0A0R0GHW8, H-1, C6TI81_SOYBN, I1J6M1_SOYBN, SFERH-2, I1J7N2_SOYBN, I1JAL8_SOYBN, I1LJ95_SOYBN, I1LJC9_SOYBN, WBb225L1.9, I1ME56_SOYBN, I1NCR4_SOYBN, I1NFK4_SOYBN, K7L2K1_SOYBN, K7M833_SOYBN, K7MTS2_SOYBN, SFERH-4, SFERH-3
Mixed, incl. S1/P1 nuclease, and Saposin B type, region 2: A0A0R0EKV9, A0A0R0GHW8, I1J6M1_SOYBN, I1J7N2_SOYBN, I1JAL8_SOYBN, I1LJ95_SOYBN, WBb225L1.9, I1NCR4_SOYBN, I1NFK4_SOYBN, K7MTS2_SOYBN, SFERH-3
Saposin B type, region 2, and S1/P1 nuclease: A0A0R0EKV9, I1J7N2_SOYBN, WBb225L1.9, I1NFK4_SOYBN, K7MTS2_SOYBN
Ribulose bisphosphate carboxylase, small subunit, and RuBisCO: A0A0R0F1D6, A0A0R0F1Q5, A0A0R0F5X7, A0A0R0G8P3, A0A0R0H8T4, A0A0R0IXA7, RBCS-1-2, I1L0C7_SOYBN, I1LVQ6_SOYBN, K7LBA1_SOYBN, K7MUH9_SOYBN, K7MWK6_SOYBN, RBCS-4, rbcL, Q39832_SOYBN
Photorespiration, and 2-phosphoglycolate phosphatase, eukaryotic: A0A0R0F5X7, A0A0R0H8T4, RBCS-1-2, I1LVQ6_SOYBN, K7LBA1_SOYBN, K7MUH9_SOYBN, K7MWK6_SOYBN, RBCS-4, rbcL, Q39832_SOYBN
Photorespiration: RBCS-1-2, I1LVQ6_SOYBN, K7MUH9_SOYBN, rbcL, Q39832_SOYBN
VQ motif, and Regulation of cellular defense response: LOC102663170, A0A0R0GZ51, LOC100816230, LOC100815695, LOC102662701, LOC100785516, A0A0R0KTC4, C6TEK1_SOYBN, I1J9G2_SOYBN, I1JCX2_SOYBN, I1JDG0_SOYBN, I1JVB8_SOYBN, I1JW30_SOYBN, I1K2F7_SOYBN, I1K9V6_SOYBN, I1KDU4_SOYBN, I1KGY9_SOYBN, I1KP07_SOYBN, I1KRI9_SOYBN, I1KTQ6_SOYBN, I1KUA7_SOYBN, I1KVG6_SOYBN, I1KXJ5_SOYBN, I1L165_SOYBN, I1L2Z5_SOYBN, I1LH46_SOYBN, I1LNL4_SOYBN, I1LT47_SOYBN, I1LV17_SOYBN, I1M097_SOYBN, I1MGV4_SOYBN, I1MIN5_SOYBN, I1MJ21_SOYBN, I1MYT0_SOYBN, I1N8S5_SOYBN, I1NCB5_SOYBN, K7K9U2_SOYBN, K7KGX9_SOYBN, K7KNQ8_SOYBN, K7KQZ0_SOYBN, K7KRB4_SOYBN, K7L0K5_SOYBN, K7L4X4_SOYBN, K7L6J7_SOYBN, K7LD73_SOYBN, K7LEQ0_SOYBN, K7LHT6_SOYBN, K7LLR8_SOYBN, K7LWW4_SOYBN, K7M136_SOYBN, K7M7L0_SOYBN, K7M7P9_SOYBN, K7ME44_SOYBN, K7MK79_SOYBN, K7MRV6_SOYBN, K7MY26_SOYBN, K7N2X0_SOYBN, K7N3W0_SOYBN, K7N3W3_SOYBN
VQ motif, and Regulation of cellular defense response: LOC102663170, A0A0R0GZ51, LOC100816230, LOC100815695, LOC102662701, LOC100785516, A0A0R0KTC4, C6TEK1_SOYBN, I1J9G2_SOYBN, I1JCX2_SOYBN, I1JDG0_SOYBN, I1JVB8_SOYBN, I1JW30_SOYBN, I1K2F7_SOYBN, I1K9V6_SOYBN, I1KGY9_SOYBN, I1KP07_SOYBN, I1KRI9_SOYBN, I1KTQ6_SOYBN, I1KUA7_SOYBN, I1KVG6_SOYBN, I1L165_SOYBN, I1L2Z5_SOYBN, I1LH46_SOYBN, I1LNL4_SOYBN, I1LV17_SOYBN, I1M097_SOYBN, I1MGV4_SOYBN, I1MIN5_SOYBN, I1MJ21_SOYBN, I1MYT0_SOYBN, I1N8S5_SOYBN, I1NCB5_SOYBN, K7K9U2_SOYBN, K7KGX9_SOYBN, K7KNQ8_SOYBN, K7KQZ0_SOYBN, K7KRB4_SOYBN, K7L0K5_SOYBN, K7L4X4_SOYBN, K7L6J7_SOYBN, K7LD73_SOYBN, K7LEQ0_SOYBN, K7LLR8_SOYBN, K7M136_SOYBN, K7M7L0_SOYBN, K7M7P9_SOYBN, K7ME44_SOYBN, K7MY26_SOYBN, K7N2X0_SOYBN, K7N3W0_SOYBN, K7N3W3_SOYBN
VQ motif: LOC102663170, A0A0R0GZ51, LOC100816230, LOC100815695, LOC102662701, LOC100785516, C6TEK1_SOYBN, I1J9G2_SOYBN, I1JDG0_SOYBN, I1JVB8_SOYBN, I1JW30_SOYBN, I1K2F7_SOYBN, I1K9V6_SOYBN, I1KGY9_SOYBN, I1KP07_SOYBN, I1KRI9_SOYBN, I1KUA7_SOYBN, I1KVG6_SOYBN, I1L165_SOYBN, I1L2Z5_SOYBN, I1LH46_SOYBN, I1LNL4_SOYBN, I1LV17_SOYBN, I1M097_SOYBN, I1MGV4_SOYBN, I1MIN5_SOYBN, I1MJ21_SOYBN, I1MYT0_SOYBN, I1N8S5_SOYBN, K7K9U2_SOYBN, K7KGX9_SOYBN, K7KNQ8_SOYBN, K7KQZ0_SOYBN, K7KRB4_SOYBN, K7L0K5_SOYBN, K7L4X4_SOYBN, K7L6J7_SOYBN, K7LD73_SOYBN, K7LEQ0_SOYBN, K7LLR8_SOYBN, K7M136_SOYBN, K7M7L0_SOYBN, K7M7P9_SOYBN, K7MY26_SOYBN, K7N2X0_SOYBN
VQ motif: LOC102663170, A0A0R0GZ51, LOC100815695, LOC102662701, LOC100785516, C6TEK1_SOYBN, I1J9G2_SOYBN, I1JVB8_SOYBN, I1JW30_SOYBN, I1K2F7_SOYBN, I1K9V6_SOYBN, I1KGY9_SOYBN, I1KP07_SOYBN, I1KRI9_SOYBN, I1KUA7_SOYBN, I1KVG6_SOYBN, I1L165_SOYBN, I1L2Z5_SOYBN, I1LH46_SOYBN, I1LV17_SOYBN, I1M097_SOYBN, I1MGV4_SOYBN, I1MIN5_SOYBN, I1MJ21_SOYBN, I1MYT0_SOYBN, I1N8S5_SOYBN, K7K9U2_SOYBN, K7KGX9_SOYBN, K7KNQ8_SOYBN, K7KQZ0_SOYBN, K7KRB4_SOYBN, K7L0K5_SOYBN, K7L4X4_SOYBN, K7LD73_SOYBN, K7LEQ0_SOYBN, K7LLR8_SOYBN, K7M136_SOYBN, K7M7P9_SOYBN, K7MY26_SOYBN, K7N2X0_SOYBN
